L-valine biosynthesis in Puccinia graminis f. sp. tritici

Class: Amino-acid biosynthesis. Proteins placed by automatic annotation (unreviewed entries).

Sub-pathway: L-valine from pyruvate
Step 1 of 4: acetolactate synthase (EC 2.2.1.6). Genes: ILV2_2 (PGT21_026813, A0A5B0LYD0), ILV2_1 (PGT21_024698, A0A5B0PW80)
  2 pyruvate + H(+) = (2S)-2-acetolactate + CO2 [RHEA:25249]
Step 2 of 4: ketol-acid reductoisomerase (NADP(+)) (EC 1.1.1.86); ketol-acid reductoisomerase [NAD(P)(+)] (EC 1.1.1.383). Genes: ILV5_2 (PGT21_028992, A0A5B0M0W4), ILV5_1 (PGT21_027856, A0A5B0RWN7)
  (2R)-2,3-dihydroxy-3-methylbutanoate + NADP(+) = (2S)-2-acetolactate + NADPH + H(+) [RHEA:22068]
  (2R,3R)-2,3-dihydroxy-3-methylpentanoate + NADP(+) = (S)-2-ethyl-2-hydroxy-3-oxobutanoate + NADPH + H(+) [RHEA:13493]
Step 3 of 4: dihydroxy-acid dehydratase (EC 4.2.1.9). Genes: PGT21_027985 (A0A5B0LQ79)
  (2R)-2,3-dihydroxy-3-methylbutanoate = 3-methyl-2-oxobutanoate + H2O [RHEA:24809]
  (2R,3R)-2,3-dihydroxy-3-methylpentanoate = (S)-3-methyl-2-oxopentanoate + H2O [RHEA:27694]
Step 3 of 4: dihydroxy-acid dehydratase (EC 4.2.1.9). Genes: PGT21_031442 (A0A5B0NHU5)
  (2R,3R)-2,3-dihydroxy-3-methylpentanoate = (S)-3-methyl-2-oxopentanoate + H2O [RHEA:27694]
  (2R)-2,3-dihydroxy-3-methylbutanoate = 3-methyl-2-oxobutanoate + H2O [RHEA:24809]

Not placed at a step:
Other members. Genes: PGT21_005575 (A0A5B0MUJ5), PGT21_006253 (A0A5B0PR87)
